Myo-inositol degradation into D-glucuronate in Carassius auratus

Class: Polyol metabolism. Proteins placed by automatic annotation (unreviewed entries).

Sub-pathway: D-glucuronate from myo-inositol
Step 1 of 1: inositol oxygenase (EC 1.13.99.1). Genes: miox (A0A6P6RCJ2)
  myo-inositol + O2 = D-glucuronate + H2O + H(+) [RHEA:23696]
